1389922.10 (emmamglass/ProbioticsAndWomensHealth): Synthesis and degradation of ketone bodies
Organism: Achromobacter mucicolens
4 reactions and 14 genes.
The model file names no subsystems; reactions are grouped by the subsystem or pathway that their identifiers have in BiGG, VMH, KEGG or MetaCyc, so a group may be only a fragment of its pathway.
Gene identifiers with a prefix, such as asw:CVS48_07875, appear to be sequence matches in KEGG and can belong to other species.

reaction | equation | compartment | EC | gene rule | PMID
rxn27937_c: Hydroxymethylglutaryl Coenzyme A Lyase | HMG-CoA => Acetoacetate + Acetyl-CoA | cytosol | 4.1.3.4 | asw:CVS48_07875 or axy:AXYL_04614 or asw:CVS48_25240 or asw:CVS48_13915 or ais:BUW96_19990 | -
rxn00290_c: Succinyl-Coa:Acetoacetate Coa-Transferase | Acetoacetate + Succinyl-CoA <=> Succinate + Acetoacetyl-CoA | cytosol | 2.8.3.5 | axy:AXYL_01595 or bfv:C628_06315 or achb:DVB37_06230 | -
rxn34633_c: 3-Hydroxybutanoate:Nad+ Oxidoreductase, Glyoxysome | (R)-3-Hydroxybutanoate + NAD <=> NADH + H+ + Acetoacetate | cytosol | 1.1.1.30 | ais:BUW96_20085 or ais:BUW96_22920 or sna:Snas_6457 or rbm:TEF_03515 or nmg:Nmag_2284 | -
rxn00995_c: Acetoacetate Carboxy-Lyase (Acetone-Forming) | H+ + Acetoacetate => Acetone + CO2 | cytosol | 4.1.1.4 | cep:Cri9333_2345 | -